Pentose phosphate pathway in Mesoflavibacter profundi YC1039

Genome GCF_014764305.1 (Bacteroidota); 3 of 8 orthologous groups present.

- Rpe, Ribulose-5-phosphate 3-epimerase (COG0036; EC 5.1.3.1): IFB02_RS03410 (WP_106686912.1, 220 aa)
- RpiB, Ribose 5-phosphate isomerase B (COG0698; EC 5.3.1.6): IFB02_RS05710 (WP_106688095.1, 144 aa)
- TalB, Transaldolase (COG0176; EC 2.2.1.2): IFB02_RS13615 (WP_106688917.1, 217 aa)
Not found in this genome: Zwf (COG0364), Pgl (COG0363), Gnd (COG0362), RpiA (COG0120), TktA (COG0021)
